Enzyme classification > EC_2 transferases > EC_2.2 transferase transferring aldehyde or ketonic group
Allium sativum, MapMan bin assignment (PLAZA 5.0)

Identifier: 50.2.2
Parent bin: Enzyme classification > EC_2 transferases

Genes assigned to this bin (1):
- Asa5G00415
